Murein Recycling in Pontibacter lucknowensis DM9
Subsystem of EMBL GEMs Pontibacter lucknowensis DM9, a genome-scale metabolic model of Pontibacter lucknowensis DM9. It holds 27 reactions and 16 genes.
The model file names no subsystems; reactions are grouped by the subsystem or pathway that their identifiers have in BiGG, VMH, KEGG or MetaCyc, so a group may be only a fragment of its pathway.

1. L-alanyl-gamma-glutamate epimerase (ALAGLUE), EC 5.1.1.20
   L-alanine-D-glutamate ⇌ L-alanine-L-glutamate  (cytosol)
   Genes: WP_076422959.1

2. L-alanyl-gamma-L-glutamate peptidase (LALGP), EC 3.4.13.18
   L-alanine-L-glutamate + H2O → L-Alanine + L-Glutamate  (cytosol)
   Genes: WP_076422662.1

3. Murein D,D-endopeptidase (murein5px4p) (periplasm) (MDDEP3pp)
   H2O + Two disacharide linked murein units, pentapeptide crosslinked tetrapeptide (A2pm->D-ala) (middle of chain) → Two linked disacharide pentapeptide and tetrapeptide murein units (uncrosslinked, middle of chain)  (periplasm)
   Genes: WP_076421516.1

4. Murein D,D-endopeptidase (murein4px4px4p) (periplasm) (MDDEP4pp)
   H2O + Three disacharide linked murein units (tetrapeptide crosslinked tetrapeptide (A2pm->D-ala) & tetrapeptide corsslinked tetrapeptide (A2pm->D-ala)) (middle of chain) → Three disacharide linked murein units (tetrapeptide crosslinked tetrapeptide (A2pm->D-ala), one uncrosslinked tetrapaptide) (middle of chain)  (periplasm)
   Genes: WP_076421516.1

5. Murein lytic transglycosylase (murein4px4p4p) (periplasm) (MLTGY4pp)
   Three disacharide linked murein units (tetrapeptide crosslinked tetrapeptide (A2pm->D-ala), one uncrosslinked tetrapaptide) (middle of chain) → N-Acetyl-D-glucosamine(anhydrous)N-Acetylmuramyl-tetrapeptide + Two disacharide linked murein units, tetrapeptide corsslinked tetrapeptide (A2pm->D-ala) (middle of chain)  (periplasm)
   Genes: WP_076422935.1

6. GlcNAc-anhMurNAc tetrapeptide transport in via proton symport (periplasm) (AGM4Pt2pp)
   N-Acetyl-D-glucosamine(anhydrous)N-Acetylmuramyl-tetrapeptide [periplasm] + H+ [periplasm] → N-Acetyl-D-glucosamine(anhydrous)N-Acetylmuramyl-tetrapeptide [cytosol] + H+ [cytosol]

7. N-Acetyl-D-glucosamine(anhydrous)N-Acetylmuramyl-tetrapeptide amidase (AGM4PA)
   N-Acetyl-D-glucosamine(anhydrous)N-Acetylmuramyl-tetrapeptide + H2O → L-alanine-D-glutamate-meso-2,6-diaminoheptanedioate-D-alanine + N-Acetyl-D-glucosamine(anhydrous)N-Acetylmuramic acid  (cytosol)
   Genes: WP_076422828.1

8. Tetrapeptide L,D-carboxypeptidase (4PCP)
   L-alanine-D-glutamate-meso-2,6-diaminoheptanedioate-D-alanine + H2O → L-alanine-D-glutamate-meso-2,6-diaminoheptanedioate + D-Alanine  (cytosol)
   Genes: WP_076422918.1

9. UDP-N-acetylmuramate:L-alanyl-gamma-D-glutamyl-meso-diaminopimelate ligase (UM3PL)
   L-alanine-D-glutamate-meso-2,6-diaminoheptanedioate + ATP + UDP-N-acetylmuramate → ADP + H+ + Phosphate + UDP-N-acetylmuramoyl-L-alanyl-D-gamma-glutamyl-meso-2,6-diaminopimelate  (cytosol)
   Genes: WP_076422381.1

10. UDP-N-acetylmuramate:L-alanyl-gamma-D-glutamyl-meso-diaminopimelate-D-alanine ligase (UM4PL)
   L-alanine-D-glutamate-meso-2,6-diaminoheptanedioate-D-alanine + ATP + UDP-N-acetylmuramate → ADP + H+ + Phosphate + UDP-N-acetylmuramoyl-L-alanyl-D-gamma-glutamyl-meso-2,6-diaminopimelate-D-alanine  (cytosol)
   Genes: WP_076422381.1

11. UDP-N-acetylmuramoyl-L-alanyl-D-gamma-glutamyl-meso-2,6-diaminopimelate-D-alanine L,D-carboxypeptidase (UM4PCP)
   H2O + UDP-N-acetylmuramoyl-L-alanyl-D-gamma-glutamyl-meso-2,6-diaminopimelate-D-alanine → D-Alanine + UDP-N-acetylmuramoyl-L-alanyl-D-gamma-glutamyl-meso-2,6-diaminopimelate  (cytosol)
   Genes: WP_076422918.1

12. N-Acetyl-D-glucosamine(anhydrous)N-Acetylmuramyl beta -1,4-N-acetylglucosaminidase (AGMH)
   N-Acetyl-D-glucosamine(anhydrous)N-Acetylmuramic acid + H2O → N-Acetyl-D-glucosamine + 1,6-anhydrous-N-Acetylmuramate  (cytosol)

13. N-acetylglucosamine kinase (ACGAMK), EC 2.7.1.59
   N-Acetyl-D-glucosamine + ATP → N-Acetyl-D-glucosamine 6-phosphate + ADP + H+  (cytosol)

14. 1,6-anhydrous-N-Acetylmuramate kinase (ANHMK)
   1,6-anhydrous-N-Acetylmuramate + ATP + H2O → N-acetylmuramate 6-phosphate + ADP + H+  (cytosol)
   Genes: WP_007654005.1

15. N-Acetyl-D-glucosamine(anhydrous)N-Acetylmuramyl-tetrapeptide L,D-carboxypeptidase (AGM4PCP)
   N-Acetyl-D-glucosamine(anhydrous)N-Acetylmuramyl-tetrapeptide + H2O → D-Alanine + N-Acetyl-D-glucosamine(anhydrous)N-Acetylmuramyl-tripeptide  (cytosol)
   Genes: WP_076422918.1

16. N-Acetyl-D-glucosamine(anhydrous)N-Acetylmuramyl-tripeptide amidase (AGM3PA)
   N-Acetyl-D-glucosamine(anhydrous)N-Acetylmuramyl-tripeptide + H2O → L-alanine-D-glutamate-meso-2,6-diaminoheptanedioate + N-Acetyl-D-glucosamine(anhydrous)N-Acetylmuramic acid  (cytosol)
   Genes: WP_076422828.1

17. N-Acetyl-D-glucosamine(anhydrous)N-Acetylmuramyl-tetrapeptide beta -1,4-N-acetylglucosaminidase (AGM4PH)
   N-Acetyl-D-glucosamine(anhydrous)N-Acetylmuramyl-tetrapeptide + H2O → N-Acetyl-D-glucosamine + 1,6-anhydrous-N-Acetylmuramyl-tetrapeptide  (cytosol)

18. Anhydrous-N-Acetylmuramyl-tetrapeptide amidase (AM4PA)
   1,6-anhydrous-N-Acetylmuramyl-tetrapeptide + H2O → L-alanine-D-glutamate-meso-2,6-diaminoheptanedioate-D-alanine + 1,6-anhydrous-N-Acetylmuramate  (cytosol)
   Genes: WP_076422828.1

19. Anhydrous-N-Acetylmuramyl-tetrapeptide L,D-carboxypeptidase (AM4PCP)
   1,6-anhydrous-N-Acetylmuramyl-tetrapeptide + H2O → D-Alanine + 1,6-anhydrous-N-Acetylmuramyl-tripeptide  (cytosol)
   Genes: WP_076422918.1

20. Anhydrous-N-Acetylmuramyl-tripeptide amidase (AM3PA)
   1,6-anhydrous-N-Acetylmuramyl-tripeptide + H2O → L-alanine-D-glutamate-meso-2,6-diaminoheptanedioate + 1,6-anhydrous-N-Acetylmuramate  (cytosol)
   Genes: WP_076422828.1

21. Murein D,D-endopeptidase (murein4px4p) (periplasm) (MDDEP1pp)
   H2O + Two disacharide linked murein units, tetrapeptide corsslinked tetrapeptide (A2pm->D-ala) (middle of chain) → Two linked disacharide tetrapeptide murein units (uncrosslinked, middle of chain)  (periplasm)
   Genes: WP_076421516.1

22. Murein lytic transglycosylase (murein4p4p) (periplasm) (MLTGY1pp)
   Two linked disacharide tetrapeptide murein units (uncrosslinked, middle of chain) → 2 N-Acetyl-D-glucosamine(anhydrous)N-Acetylmuramyl-tetrapeptide  (periplasm)
   Genes: WP_076422935.1

23. Murein L,D-endopeptidase (murein3px3p) (periplasm) (MLDEP1pp)
   H2O + Two disacharide linked murein units, tripeptide crosslinked tripeptide (A2pm->A2pm) (middle of chain) → Two linked disacharide tripeptide murein units (uncrosslinked, middle of chain)  (periplasm)
   Genes: WP_076421729.1 or WP_076422284.1 or WP_076422292.1 or WP_076422878.1 or WP_076422933.1 or WP_083674080.1 or WP_083674176.1 or WP_083674203.1

24. Murein lytic transglycosylase (murein3p3p) (periplasm) (MLTGY3pp)
   Two linked disacharide tripeptide murein units (uncrosslinked, middle of chain) → 2 N-Acetyl-D-glucosamine(anhydrous)N-Acetylmuramyl-tripeptide  (periplasm)
   Genes: WP_076422935.1

25. GlcNAc-anhMurNAc tripeptide transport in via proton symport (periplasm) (AGM3Pt2pp)
   N-Acetyl-D-glucosamine(anhydrous)N-Acetylmuramyl-tripeptide [periplasm] + H+ [periplasm] → N-Acetyl-D-glucosamine(anhydrous)N-Acetylmuramyl-tripeptide [cytosol] + H+ [cytosol]

26. Murein L,D-endopeptidase (murein5px3p) (periplasm) (MLDEP2pp)
   H2O + Two disacharide linked murein units, pentapeptide corsslinked tripeptide (A2pm->A2pm) (middle of chain) → Two linked disacharide pentapeptide and tripeptide murein units (uncrosslinked, middle of chain)  (periplasm)
   Genes: WP_076421729.1 or WP_076422284.1 or WP_076422292.1 or WP_076422878.1 or WP_076422933.1 or WP_083674080.1 or WP_083674176.1 or WP_083674203.1

27. Murein lytic transglycosylase (murein4p3p) (periplasm) (MLTGY2pp)
   Two linked disacharide tetrapeptide and tripeptide murein units (uncrosslinked, middle of chain) → N-Acetyl-D-glucosamine(anhydrous)N-Acetylmuramyl-tripeptide + N-Acetyl-D-glucosamine(anhydrous)N-Acetylmuramyl-tetrapeptide  (periplasm)
   Genes: WP_076422935.1